# Monobactam biosynthesis - Prosthecochloris sp. GSB1
KEGG pathway pros00261
Organism: Prosthecochloris sp. GSB1 (Prokaryotes > Bacteria > Chlorobiota > Prosthecochloris)
The steps and any description are KEGG's general ones. This genome's genes are matched to them by orthology.
Class: Metabolism > Biosynthesis of other secondary metabolites

Monobactams are beta-lactam antibiotics containing a monocyclic beta-lactam nucleus, which is structurally different from penicillin and cephalosporin core structures with another fused ring. This diagram shows biosynthesis of nocardicin A, a naturally occurring monobactam, via the pentapeptide formed by condensation of L-4-hydroxyphenylglycine (L-pHPG), L-arginine and L-serine. Other naturally occurring monobactams are also shown but the biosynthetic pathway is not yet fully characterized. Sulfazecin and other 3-aminomonobactamic acid derivatives are derived from serine or threonine, and tabtoxinine-beta-lactam is a phytotoxin. Aztreonam, a synthetic monobactam originally isolated as SQ 26,180 from Chromobacterium violaceum, is the first clinically used monobactam.

## Reactions
- L-Aspartate => 4-Phospho-L-aspartate. ATP + L-Aspartate <=> ADP + 4-Phospho-L-aspartate (R00480, EC 2.7.2.4). Catalysed by aspartate kinase: CHL67_11340.
- Sulfate => Adenylyl sulfate. ATP + Sulfate <=> Diphosphate + Adenylyl sulfate (R00529, EC 2.7.7.4). Catalysed by bifunctional enzyme CysN/CysC: CHL67_01885; sulfate adenylyltransferase subunit 2: CHL67_01880.
- Pyruvate + L-Aspartate 4-semialdehyde => (2S,4S)-4-Hydroxy-2,3,4,5-tetrahydrodipicolinate. L-Aspartate 4-semialdehyde + Pyruvate <=> (2S,4S)-4-Hydroxy-2,3,4,5-tetrahydrodipicolinate + H2O (R10147, EC 4.3.3.7). Catalysed by 4-hydroxy-tetrahydrodipicolinate synthase: CHL67_09020.
- (2S,4S)-4-Hydroxy-2,3,4,5-tetrahydrodipicolinate => 2,3,4,5-Tetrahydrodipicolinate. 2,3,4,5-Tetrahydrodipicolinate + NAD+ + H2O <=> (2S,4S)-4-Hydroxy-2,3,4,5-tetrahydrodipicolinate + NADH + H+ (R04198, EC 1.17.1.8). Catalysed by 4-hydroxy-tetrahydrodipicolinate reductase: dapB (CHL67_10040).
- (2S,4S)-4-Hydroxy-2,3,4,5-tetrahydrodipicolinate => 2,3,4,5-Tetrahydrodipicolinate. 2,3,4,5-Tetrahydrodipicolinate + NADP+ + H2O <=> (2S,4S)-4-Hydroxy-2,3,4,5-tetrahydrodipicolinate + NADPH + H+ (R04199, EC 1.17.1.8). Catalysed by 4-hydroxy-tetrahydrodipicolinate reductase: dapB.

## Other genes on the map
- CHL67_10350: aspartate-semialdehyde dehydrogenase [K00133; EC 1.2.1.11]

## Compounds on the reference map, across all species
S-Adenosyl-L-methionine; Pyruvate; L-Aspartate; Sulfate; L-Arginine; L-Serine; L-Tyrosine; L-Threonine; Adenylyl sulfate; L-Aspartate 4-semialdehyde; Isonocardicin A; 3-(4-Hydroxyphenyl)pyruvate; Nocardicin E; Nocardicin A; 4-Phospho-L-aspartate; (S)-4-Hydroxymandelate; 4-Hydroxyphenylglyoxylate; 2,3,4,5-Tetrahydrodipicolinate; N-Acetyl-L-2-amino-6-oxopimelate; L-4-Hydroxyphenylglycine; SQ 26180; Nocardicin C; Isonocardicin C; Nocardicin G; (2S,4S)-4-Hydroxy-2,3,4,5-tetrahydrodipicolinate; C20911; C20912; C20913; C20914; C20915; C20916; Tabtoxin; Tabtoxinine-beta-lactam; Isotabtoxin; Tabtoxinine-delta-lactam; N1-Acetyl-tabtoxinine-beta-lactam; Sulfazecin; MM 42842; 3alpha-Hydroxy-3-aminoacylmonobactamic acid

## Related pathways
- Alanine, aspartate and glutamate metabolism; Glycine, serine and threonine metabolism; Lysine biosynthesis; Phenylalanine, tyrosine and tryptophan biosynthesis
